Clusters of the STRING functional association network
Organism: Ruminococcus flavefaciens

Mixed, incl. Thioesterase domain, and Redox-active center: SFW14592.1, SFW14604.1, SFW14623.1, SFW14637.1, SFW14653.1, SFW14679.1, SFW14707.1, SFW14730.1, SFW14746.1, queH
Mixed, incl. ubiE/COQ5 methyltransferase family, and Radical SAM, alpha/beta horseshoe: SFW14592.1, SFW14604.1, SFW14623.1, SFW14637.1, SFW14679.1
Mixed, incl. Small ribosomal subunit, and K Homology domain, type 2: rpsL, rpsO, era, rpsP, rpsJ, rpsB, rpsI
Mixed, incl. NAD+ kinase activity, and Aminoacyl-tRNA editing domain: SFW40321.1, SFW40342.1, SFW40357.1, SFW40380.1, SFW40403.1
Mixed, incl. Electron transport chain, and Bacterial regulatory helix-turn-helix protein, lysR family: SFW49487.1, SFW52208.1, SFW52221.1, SFW52249.1, SFW52264.1, SFW52283.1, SFW11943.1, SFW13653.1, SFW16142.1, SFW23213.1, SFW23227.1, SFW23242.1, SFW23253.1, SFW24023.1, rex-2, SFW27238.1, SFW27248.1, SFW27258.1, SFW27287.1, SFW33433.1, SFW33441.1, SFW34601.1, SFW34612.1, SFW34625.1, SFW34640.1, SFW34668.1, SFW34684.1, SFW34703.1, SFW34718.1, SFW34730.1, SFW34745.1, SFW34818.1, SFW34832.1, SFW42390.1, SFW42738.1, SFW47011.1, SFW47023.1, SFW47038.1, SFW47052.1, SFW47067.1, SFW47082.1, SFW47096.1, SFW47110.1, SFW47125.1, SFW47352.1
Mixed, incl. Bacterial regulatory helix-turn-helix protein, lysR family, and Flavodoxin: SFW49487.1, SFW13653.1, SFW16142.1, SFW24023.1, rex-2, SFW27238.1, SFW27248.1, SFW27258.1, SFW27287.1, SFW34601.1, SFW34612.1, SFW34625.1, SFW34640.1, SFW34668.1, SFW34684.1, SFW34703.1, SFW34718.1, SFW34730.1, SFW34745.1, SFW42390.1, SFW47011.1, SFW47023.1, SFW47038.1, SFW47052.1, SFW47067.1, SFW47082.1, SFW47096.1, SFW47110.1, SFW47125.1
Mixed, incl. LysR substrate binding domain, and Flavodoxin: SFW49487.1, SFW13653.1, SFW16142.1, SFW24023.1, SFW34601.1, SFW34612.1, SFW34625.1, SFW34640.1, SFW34668.1, SFW34684.1, SFW34703.1, SFW34718.1, SFW34730.1, SFW34745.1, SFW42390.1, SFW47011.1, SFW47023.1, SFW47038.1, SFW47052.1, SFW47067.1, SFW47082.1, SFW47096.1, SFW47110.1, SFW47125.1
Mixed, incl. Flavodoxin, and NADPH-dependent FMN reductase: SFW34703.1, SFW34718.1, SFW34730.1, SFW34745.1, SFW47011.1, SFW47023.1, SFW47038.1, SFW47052.1, SFW47067.1, SFW47082.1, SFW47096.1, SFW47110.1, SFW47125.1
Mixed, incl. Flavodoxin, and Aldo/keto reductase family: SFW47023.1, SFW47067.1, SFW47082.1, SFW47096.1, SFW47110.1
Mixed, incl. Antioxidant activity, and Dienelactone hydrolase family: SFW34703.1, SFW34718.1, SFW34730.1, SFW34745.1, SFW47052.1
Mixed, incl. Unsaturated fatty acid metabolic process, and LysR, substrate-binding: SFW49487.1, SFW13653.1, SFW16142.1, SFW24023.1, SFW34601.1, SFW34612.1, SFW34625.1, SFW34640.1, SFW34668.1, SFW34684.1, SFW42390.1
Iron-containing alcohol dehydrogenase, and Unsaturated fatty acid metabolic process: SFW49487.1, SFW13653.1, SFW24023.1, SFW34625.1, SFW42390.1
Mixed, incl. CoA-binding, and Hexapeptide repeat of succinyl-transferase: rex-2, SFW27238.1, SFW27248.1, SFW27258.1, SFW27287.1
Mixed, incl. NADPH-dependent FMN reductase, and Rubredoxin-like domain: SFW52208.1, SFW52221.1, SFW52249.1, SFW52264.1, SFW52283.1, SFW11943.1, SFW23213.1, SFW23227.1, SFW23242.1, SFW23253.1, SFW33433.1, SFW33441.1, SFW34818.1, SFW34832.1, SFW42738.1, SFW47352.1
Mixed, incl. NADPH-dependent FMN reductase, and Rubredoxin-like domain: SFW52208.1, SFW52221.1, SFW52249.1, SFW52264.1, SFW52283.1, SFW11943.1, SFW33441.1, SFW34818.1, SFW34832.1, SFW42738.1, SFW47352.1
Rubredoxin-like domain, and NADPH-dependent FMN reductase: SFW52283.1, SFW11943.1, SFW33441.1, SFW34818.1, SFW34832.1
Cell differentiation, and RNA polymerase sigma-70: SFW51456.1, SFW51467.1, SFW54010.1, SFW54022.1, SFW54326.1, SFW11528.1, SFW12226.1, SFW12590.1, SFW15154.1, SFW16380.1, SFW20674.1, spoIIAB, SFW20699.1, SFW24581.1, SFW24595.1, gpr, SFW26792.1, SFW28679.1, SFW29080.1, SFW29616.1, SFW30531.1, SFW30540.1, SFW30550.1, SFW33258.1, SFW33767.1, SFW34329.1, SFW40654.1, SFW40668.1, SFW42377.1, SFW48890.1, SFW48899.1
Cell differentiation: SFW51456.1, SFW51467.1, SFW54010.1, SFW54022.1, SFW54326.1, SFW11528.1, SFW12226.1, SFW12590.1, SFW15154.1, SFW16380.1, SFW20674.1, spoIIAB, SFW20699.1, gpr, SFW26792.1, SFW28679.1, SFW29080.1, SFW29616.1, SFW33258.1, SFW33767.1, SFW34329.1, SFW40654.1, SFW40668.1, SFW42377.1, SFW48890.1, SFW48899.1
Cell differentiation: SFW51456.1, SFW51467.1, SFW54326.1, SFW11528.1, SFW12226.1, SFW12590.1, SFW15154.1, SFW16380.1, gpr, SFW26792.1, SFW28679.1, SFW29080.1, SFW29616.1, SFW33258.1, SFW34329.1, SFW40654.1, SFW40668.1, SFW42377.1, SFW48890.1, SFW48899.1
Cell differentiation, and Sigma-70 region 3: SFW51456.1, SFW51467.1, SFW11528.1, SFW12226.1, SFW12590.1, SFW16380.1, gpr, SFW26792.1, SFW28679.1, SFW34329.1, SFW40654.1, SFW40668.1, SFW42377.1
Mixed, incl. SpoVA, and SpoVT-AbrB domain: SFW11528.1, SFW12226.1, SFW40654.1, SFW40668.1, SFW42377.1
Mixed, incl. SpoVA, and Spore wall: SFW51456.1, SFW51467.1, SFW16380.1, gpr, SFW26792.1, SFW28679.1
Mixed, incl. Sporulation, and DNA catabolic process: SFW12804.1, SFW12817.1, SFW12830.1, SFW12842.1, SFW12857.1, SFW12869.1, SFW12881.1, SFW12893.1, SFW12903.1, SFW12917.1, nusB, SFW12941.1, xseA, SFW12967.1, SFW12981.1, SFW13020.1, nadK, argR, SFW13064.1, dtd, SFW13140.1, SFW13156.1, SFW13199.1, SFW13216.1, SFW13233.1, SFW13250.1, SFW13261.1, SFW13289.1
Mixed, incl. Sporulation, and DNA catabolic process: SFW12804.1, SFW12817.1, SFW12830.1, SFW12842.1, SFW12857.1, SFW12869.1, SFW12881.1, SFW12893.1, SFW12903.1, SFW12917.1, nusB, SFW12941.1, xseA, SFW12967.1, SFW12981.1, SFW13020.1, nadK, argR, SFW13064.1, dtd
Mixed, incl. DNA catabolic process, and Host cell: SFW12903.1, SFW12917.1, nusB, SFW12941.1, xseA, SFW12967.1, SFW12981.1, SFW13020.1, nadK, argR, SFW13064.1
DNA catabolic process, and NusB family: SFW12903.1, nusB, xseA, SFW12967.1, SFW12981.1
Stage III sporulation protein AC/AD protein family, and Sporulation: SFW12804.1, SFW12817.1, SFW12830.1, SFW12842.1, SFW12857.1
Mixed, incl. Regulation of purine nucleobase metabolic process, and SGNH hydrolase-like domain, acetyltransferase AlgX: SFW13156.1, SFW13199.1, SFW13216.1, SFW13233.1, SFW13250.1, SFW13261.1
Mixed, incl. Antioxidant activity, and Calcineurin-like phosphoesterase: SFW11426.1, SFW11436.1, SFW11458.1, SFW11466.1, SFW11476.1, SFW11484.1
Endospore-forming forespore, and S1 domain: SFW48195.1, SFW48222.1, SFW48238.1, SFW48252.1, SFW48264.1
Mostly uncharacterized, incl. Bacterial PH domain, and Cellular response to iron ion: SFW52610.1, SFW52625.1, nrdR, SFW52650.1, SFW53999.1, SFW10785.1, SFW11783.1, SFW13899.1, SFW13915.1, SFW14777.1, SFW15597.1, SFW15796.1, SFW15809.1, SFW15822.1, SFW16423.1, SFW16446.1, SFW20461.1, SFW27536.1, SFW29603.1, SFW34092.1, SFW34103.1, SFW34133.1, SFW34248.1, SFW34800.1, SFW38603.1, SFW43014.1, SFW43065.1, SFW43076.1, SFW43089.1
Mixed, incl. Cellular response to iron ion, and Bacterial membrane protein YfhO: SFW52610.1, SFW52625.1, nrdR, SFW52650.1, SFW53999.1, SFW10785.1, SFW11783.1, SFW14777.1, SFW15597.1, SFW16423.1, SFW16446.1, SFW20461.1, SFW27536.1, SFW29603.1, SFW34133.1, SFW34248.1, SFW43014.1, SFW43065.1, SFW43076.1, SFW43089.1
Mixed, incl. Bacterial membrane protein YfhO, and Primosome complex: SFW53999.1, SFW10785.1, SFW11783.1, SFW14777.1, SFW15597.1, SFW16423.1, SFW16446.1, SFW20461.1, SFW27536.1, SFW29603.1, SFW34133.1, SFW34248.1, SFW43014.1
Mixed, incl. Bacterial membrane protein YfhO, and LysM domain: SFW53999.1, SFW10785.1, SFW14777.1, SFW20461.1, SFW27536.1, SFW29603.1, SFW43014.1
DNA-directed RNA polymerase: rpoC, rpoB, rpoA, rpoZ, SFW47195.1
Bacterial PH domain, and Alanine transport: SFW13899.1, SFW13915.1, SFW15796.1, SFW15809.1, SFW15822.1, SFW38603.1
Mixed, incl. Protein phosphopantetheinylation, and Protein of unknown function (DUF4003): SFW50268.1, SFW23635.1, SFW30451.1, SFW45559.1, SFW47761.1, SFW47773.1
Mixed, incl. Tryptophan metabolism, and Phosphorus-oxygen lyase activity: SFW10731.1, SFW11089.1, SFW32967.1, SFW48730.1, dacA, SFW48759.1, SFW48769.1
Mixed, incl. Putative peptidoglycan binding domain, and Collagen binding: SFW50450.1, SFW10699.1, SFW10702.1, SFW10705.1, SFW10708.1, SFW10710.1, SFW34120.1, SFW34228.1, SFW39827.1, SFW45549.1, SFW46020.1, SFW46031.1, SFW46074.1, SFW46085.1, SFW46096.1, SFW46105.1, SFW46118.1, SFW46129.1
Collagen binding, and Sortase domain: SFW39827.1, SFW45549.1, SFW46020.1, SFW46031.1, SFW46074.1, SFW46085.1, SFW46096.1, SFW46105.1, SFW46118.1, SFW46129.1
